Organism: Saccharothrix ecbatanensis. Proteins placed by automatic annotation (unreviewed entries).

Sub-pathway: D-alanine from L-alanine
Step 1 of 1: alanine racemase (EC 5.1.1.1). Genes: F4560_005925 (A0A7W9M3L6)
  L-alanine = D-alanine [RHEA:20249]

Pathway: D-alanine biosynthesis (amino-acid biosynthesis) in Saccharothrix ecbatanensis.
